Organism: Davidia involucrata
Source: MapMan bin assignment (PLAZA 5.0)

Genes assigned to this bin (1):
- Dinv14245

MapMan bin: Redox homeostasis > tocopherol biosynthesis > tocopherol cyclase (VTE1/TC)
Identifier: 10.6.5
Parent bin: Redox homeostasis > tocopherol biosynthesis
